Urate degradation in Kingdonia uniflora

Class: Purine metabolism. Proteins placed by automatic annotation (unreviewed entries).

Other members. Genes: GIB67_013742 (A0A7J7NQS0)
